Organism: Borreliella bissettiae DN127. Proteins placed by automatic annotation (unreviewed entries).

Member: thymidylate synthase (FAD) (EC 2.1.1.148). Genes: thyX (BbiDN127_A0070, G0APJ5)
  dUMP + (6R)-5,10-methylene-5,6,7,8-tetrahydrofolate + NADPH + H(+) = dTMP + (6S)-5,6,7,8-tetrahydrofolate + NADP(+) [RHEA:29043]

Pathway: dTTP biosynthesis (pyrimidine metabolism) in Borreliella bissettiae DN127.
